Organism: Oryza glaberrima
Source: PlantRegMap (part 1 of 4)

Genes with the motif in their promoter (5366):
EPlOGLG00000000116 EPlOGLG00000000154 EPlOGLG00000000162 EPlOGLG00000000164 EPlOGLG00000000669 EPlOGLG00000000737 EPlOGLG00000000815 EPlOGLG00000000824 EPlOGLG00000000837 EPlOGLG00000000841 EPlOGLG00000000844 EPlOGLG00000000877 EPlOGLG00000000899 EPlOGLG00000000910 EPlOGLG00000000931 EPlOGLG00000000961 EPlOGLG00000000975 EPlOGLG00000001053 EPlOGLG00000001090 EPlOGLG00000001132 EPlOGLG00000001204 EPlOGLG00000001205 EPlOGLG00000001206 EPlOGLG00000001212 EPlOGLG00000001218
EPlOGLG00000001239 EPlOGLG00000001240 EPlOGLG00000001250 EPlOGLG00000001263 EPlOGLG00000001303 EPlOGLG00000001444 EPlOGLG00000001450 EPlOGLG00000001451 EPlOGLG00000001461 EPlOGLG00000001462 EPlOGLG00000001490 EPlOGLG00000001501 EPlOGLG00000001503 EPlOGLG00000001506 EPlOGLG00000001540 EPlOGLG00000001587 EPlOGLG00000001588 EPlOGLG00000001593 EPlOGLG00000001594 EPlOGLG00000001610 EPlOGLG00000001615 EPlOGLG00000001629 EPlOGLG00000001634 EPlOGLG00000001637 EPlOGLG00000001659
EPlOGLG00000001673 EPlOGLG00000001702 EPlOGLG00000001716 EPlOGLG00000001719 EPlOGLG00000001805 EPlOGLG00000001814 EPlOGLG00000001820 EPlOGLG00000001823 EPlOGLG00000001827 EPlOGLG00000001838 EPlOGLG00000001840 EPlOGLG00000001843 EPlOGLG00000001847 EPlOGLG00000001855 EPlOGLG00000001860 EPlOGLG00000001870 EPlOGLG00000001881 EPlOGLG00000001884 EPlOGLG00000001886 EPlOGLG00000001887 EPlOGLG00000001894 EPlOGLG00000001897 EPlOGLG00000001913 EPlOGLG00000001920 EPlOGLG00000001931
EPlOGLG00000001945 EPlOGLG00000001953 EPlOGLG00000001961 EPlOGLG00000001965 EPlOGLG00000001967 EPlOGLG00000001968 EPlOGLG00000001986 EPlOGLG00000001996 EPlOGLG00000002013 EPlOGLG00000002017 EPlOGLG00000002027 EPlOGLG00000002039 EPlOGLG00000002057 EPlOGLG00000002079 EPlOGLG00000002099 EPlOGLG00000002101 EPlOGLG00000002111 EPlOGLG00000002119 EPlOGLG00000002121 EPlOGLG00000002124 EPlOGLG00000002146 EPlOGLG00000002157 EPlOGLG00000002187 EPlOGLG00000002214 EPlOGLG00000002222
EPlOGLG00000002231 EPlOGLG00000002244 EPlOGLG00000002246 EPlOGLG00000002304 EPlOGLG00000002378 EPlOGLG00000002399 EPlOGLG00000002494 EPlOGLG00000002500 EPlOGLG00000002503 EPlOGLG00000002526 EPlOGLG00000002528 EPlOGLG00000002530 EPlOGLG00000002553 EPlOGLG00000002644 EPlOGLG00000002702 EPlOGLG00000002722 EPlOGLG00000002785 EPlOGLG00000002803 EPlOGLG00000002807 EPlOGLG00000002811 EPlOGLG00000002866 EPlOGLG00000002896 EPlOGLG00000002900 EPlOGLG00000002902 EPlOGLG00000002929
EPlOGLG00000002955 EPlOGLG00000002979 EPlOGLG00000003053 EPlOGLG00000003082 EPlOGLG00000003095 EPlOGLG00000003098 EPlOGLG00000003103 EPlOGLG00000003105 EPlOGLG00000003148 EPlOGLG00000003149 EPlOGLG00000003164 EPlOGLG00000003176 EPlOGLG00000003282 EPlOGLG00000003402 EPlOGLG00000003403 EPlOGLG00000003505 EPlOGLG00000003513 EPlOGLG00000003533 EPlOGLG00000003537 EPlOGLG00000003662 EPlOGLG00000003730 EPlOGLG00000003765 EPlOGLG00000003767 EPlOGLG00000003834 EPlOGLG00000003881
EPlOGLG00000003904 EPlOGLG00000003913 EPlOGLG00000003924 EPlOGLG00000003937 EPlOGLG00000003945 EPlOGLG00000003956 EPlOGLG00000004011 EPlOGLG00000004037 EPlOGLG00000004038 EPlOGLG00000004055 EPlOGLG00000004094 EPlOGLG00000004098 EPlOGLG00000004116 EPlOGLG00000004143 EPlOGLG00000004184 EPlOGLG00000004280 EPlOGLG00000004282 EPlOGLG00000004310 EPlOGLG00000004311 EPlOGLG00000004322 EPlOGLG00000004335 EPlOGLG00000004339 EPlOGLG00000004372 EPlOGLG00000004399 EPlOGLG00000004442
EPlOGLG00000004443 EPlOGLG00000004457 EPlOGLG00000004462 EPlOGLG00000004463 EPlOGLG00000004467 EPlOGLG00000004516 EPlOGLG00000004546 EPlOGLG00000004565 EPlOGLG00000004577 EPlOGLG00000004610 EPlOGLG00000004620 EPlOGLG00000004625 EPlOGLG00000004690 EPlOGLG00000004716 EPlOGLG00000004717 EPlOGLG00000004733 EPlOGLG00000004886 EPlOGLG00000004892 EPlOGLG00000004917 EPlOGLG00000004989 EPlOGLG00000005003 EPlOGLG00000005039 EPlOGLG00000005159 EPlOGLG00000005177 EPlOGLG00000005287
EPlOGLG00000005303 EPlOGLG00000005304 EPlOGLG00000005390 EPlOGLG00000005565 EPlOGLG00000005592 EPlOGLG00000005597 EPlOGLG00000005616 EPlOGLG00000005676 EPlOGLG00000005683 EPlOGLG00000005703 EPlOGLG00000005718 EPlOGLG00000005721 EPlOGLG00000005748 EPlOGLG00000005766 EPlOGLG00000005772 EPlOGLG00000005779 EPlOGLG00000005819 EPlOGLG00000005885 EPlOGLG00000005942 EPlOGLG00000006001 EPlOGLG00000006072 EPlOGLG00000006082 EPlOGLG00000006210 EPlOGLG00000006247 EPlOGLG00000006253
EPlOGLG00000006319 EPlOGLG00000006379 EPlOGLG00000006389 EPlOGLG00000006469 EPlOGLG00000006550 EPlOGLG00000006568 EPlOGLG00000006582 EPlOGLG00000006697 EPlOGLG00000006737 EPlOGLG00000006792 EPlOGLG00000006830 EPlOGLG00000006863 EPlOGLG00000006874 EPlOGLG00000006898 EPlOGLG00000006926 EPlOGLG00000006929 EPlOGLG00000006939 EPlOGLG00000006987 EPlOGLG00000006988 EPlOGLG00000007031 EPlOGLG00000007052 EPlOGLG00000007061 EPlOGLG00000007186 EPlOGLG00000007217 EPlOGLG00000007243
EPlOGLG00000007284 EPlOGLG00000007289 EPlOGLG00000007317 EPlOGLG00000007338 EPlOGLG00000007459 EPlOGLG00000007513 EPlOGLG00000007525 EPlOGLG00000007531 EPlOGLG00000007559 EPlOGLG00000007581 EPlOGLG00000007603 EPlOGLG00000007616 EPlOGLG00000007640 EPlOGLG00000007679 EPlOGLG00000007770 EPlOGLG00000007798 EPlOGLG00000007816 EPlOGLG00000007892 EPlOGLG00000007908 EPlOGLG00000007931 EPlOGLG00000007957 EPlOGLG00000007979 EPlOGLG00000007994 EPlOGLG00000008020 EPlOGLG00000008116
EPlOGLG00000008147 EPlOGLG00000008199 EPlOGLG00000008217 EPlOGLG00000008293 EPlOGLG00000008325 EPlOGLG00000008359 EPlOGLG00000008384 EPlOGLG00000008452 EPlOGLG00000008473 EPlOGLG00000008479 EPlOGLG00000008480 EPlOGLG00000008516 EPlOGLG00000008519 EPlOGLG00000008551 EPlOGLG00000008576 EPlOGLG00000008592 EPlOGLG00000008622 EPlOGLG00000008628 EPlOGLG00000008727 EPlOGLG00000008854 EPlOGLG00000008872 EPlOGLG00000008920 EPlOGLG00000008945 EPlOGLG00000009026 EPlOGLG00000009049
EPlOGLG00000009070 EPlOGLG00000009092 EPlOGLG00000009103 EPlOGLG00000009309 EPlOGLG00000009352 EPlOGLG00000009392 EPlOGLG00000009477 EPlOGLG00000009496 EPlOGLG00000009500 EPlOGLG00000009569 EPlOGLG00000009632 EPlOGLG00000009647 EPlOGLG00000009669 EPlOGLG00000009758 EPlOGLG00000009785 EPlOGLG00000009890 EPlOGLG00000009931 EPlOGLG00000009937 EPlOGLG00000009939 EPlOGLG00000009962 EPlOGLG00000009970 EPlOGLG00000010075 EPlOGLG00000010084 EPlOGLG00000010105 EPlOGLG00000010106
EPlOGLG00000010111 EPlOGLG00000010146 EPlOGLG00000010156 EPlOGLG00000010279 EPlOGLG00000010304 EPlOGLG00000010367 EPlOGLG00000010377 EPlOGLG00000010437 EPlOGLG00000010569 EPlOGLG00000010594 EPlOGLG00000010677 EPlOGLG00000010712 EPlOGLG00000010722 EPlOGLG00000010773 EPlOGLG00000010812 EPlOGLG00000010824 EPlOGLG00000010901 EPlOGLG00000010929 EPlOGLG00000010943 EPlOGLG00000010980 EPlOGLG00000011087 EPlOGLG00000011092 EPlOGLG00000011276 EPlOGLG00000011279 EPlOGLG00000011325
EPlOGLG00000011331 EPlOGLG00000011360 EPlOGLG00000011402 EPlOGLG00000011414 EPlOGLG00000011417 EPlOGLG00000011442 EPlOGLG00000011667 EPlOGLG00000011689 EPlOGLG00000011701 EPlOGLG00000011762 EPlOGLG00000011772 EPlOGLG00000011878 EPlOGLG00000011881 EPlOGLG00000011944 EPlOGLG00000011970 EPlOGLG00000011997 EPlOGLG00000012026 EPlOGLG00000012052 EPlOGLG00000012055 EPlOGLG00000012062 EPlOGLG00000012089 EPlOGLG00000012105 EPlOGLG00000012106 EPlOGLG00000012196 EPlOGLG00000012204
EPlOGLG00000012207 EPlOGLG00000012260 EPlOGLG00000012353 EPlOGLG00000012381 EPlOGLG00000012424 EPlOGLG00000012498 EPlOGLG00000012513 EPlOGLG00000012610 EPlOGLG00000012625 EPlOGLG00000012653 EPlOGLG00000012687 EPlOGLG00000012795 EPlOGLG00000012803 EPlOGLG00000012874 EPlOGLG00000012881 EPlOGLG00000012886 EPlOGLG00000012900 EPlOGLG00000012929 EPlOGLG00000012935 EPlOGLG00000012976 EPlOGLG00000013026 EPlOGLG00000013051 EPlOGLG00000013123 EPlOGLG00000013133 EPlOGLG00000013172
EPlOGLG00000013180 EPlOGLG00000013182 EPlOGLG00000013263 EPlOGLG00000013346 EPlOGLG00000013352 EPlOGLG00000013369 EPlOGLG00000013370 EPlOGLG00000013402 EPlOGLG00000013537 EPlOGLG00000013548 EPlOGLG00000013567 EPlOGLG00000013630 EPlOGLG00000013705 EPlOGLG00000013729 EPlOGLG00000013741 EPlOGLG00000013773 EPlOGLG00000013778 EPlOGLG00000013861 EPlOGLG00000013872 EPlOGLG00000013874 EPlOGLG00000013889 EPlOGLG00000013925 EPlOGLG00000013971 EPlOGLG00000013982 EPlOGLG00000014025
EPlOGLG00000014152 EPlOGLG00000014210 EPlOGLG00000014257 EPlOGLG00000014265 EPlOGLG00000014276 EPlOGLG00000014363 EPlOGLG00000014373 EPlOGLG00000014452 EPlOGLG00000014495 EPlOGLG00000014508 EPlOGLG00000014513 EPlOGLG00000014514 EPlOGLG00000014542 EPlOGLG00000014551 EPlOGLG00000014563 EPlOGLG00000014663 EPlOGLG00000014668 EPlOGLG00000014669 EPlOGLG00000014671 EPlOGLG00000014673 EPlOGLG00000014703 EPlOGLG00000014726 EPlOGLG00000014784 EPlOGLG00000014847 EPlOGLG00000014889
EPlOGLG00000014950 EPlOGLG00000014954 EPlOGLG00000015013 EPlOGLG00000015028 EPlOGLG00000015085 EPlOGLG00000015091 EPlOGLG00000015113 EPlOGLG00000015168 EPlOGLG00000015187 EPlOGLG00000015190 EPlOGLG00000015196 EPlOGLG00000015201 EPlOGLG00000015205 EPlOGLG00000015221 EPlOGLG00000015255 EPlOGLG00000015258 EPlOGLG00000015320 EPlOGLG00000015347 EPlOGLG00000015381 EPlOGLG00000015422 EPlOGLG00000015448 EPlOGLG00000015549 EPlOGLG00000015667 EPlOGLG00000015713 EPlOGLG00000015751
EPlOGLG00000015762 EPlOGLG00000015776 EPlOGLG00000015815 EPlOGLG00000015821 EPlOGLG00000015823 EPlOGLG00000015836 EPlOGLG00000015871 EPlOGLG00000016071 EPlOGLG00000016124 EPlOGLG00000016140 EPlOGLG00000016151 EPlOGLG00000016155 EPlOGLG00000016157 EPlOGLG00000016188 EPlOGLG00000016191 EPlOGLG00000016196 EPlOGLG00000016208 EPlOGLG00000016242 EPlOGLG00000016250 EPlOGLG00000016263 EPlOGLG00000016273 EPlOGLG00000016299 EPlOGLG00000016323 EPlOGLG00000016349 EPlOGLG00000016354
EPlOGLG00000016358 EPlOGLG00000016406 EPlOGLG00000016441 EPlOGLG00000016443 EPlOGLG00000016469 EPlOGLG00000016483 EPlOGLG00000016494 EPlOGLG00000016567 EPlOGLG00000016580 EPlOGLG00000016582 EPlOGLG00000016600 EPlOGLG00000016684 EPlOGLG00000016713 EPlOGLG00000016718 EPlOGLG00000016725 EPlOGLG00000016754 EPlOGLG00000016791 EPlOGLG00000016826 EPlOGLG00000016848 EPlOGLG00000016870 EPlOGLG00000016910 EPlOGLG00000016923 EPlOGLG00000016939 EPlOGLG00000016951 EPlOGLG00000016981
EPlOGLG00000016991 EPlOGLG00000017003 EPlOGLG00000017026 EPlOGLG00000017029 EPlOGLG00000017179 EPlOGLG00000017229 EPlOGLG00000017261 EPlOGLG00000017314 EPlOGLG00000017363 EPlOGLG00000017439 EPlOGLG00000017440 EPlOGLG00000017451 EPlOGLG00000017479 EPlOGLG00000017528 EPlOGLG00000017548 EPlOGLG00000017564 EPlOGLG00000017604 EPlOGLG00000017613 EPlOGLG00000017631 EPlOGLG00000017638 EPlOGLG00000017728 EPlOGLG00000017741 EPlOGLG00000017773 EPlOGLG00000017834 EPlOGLG00000017847
EPlOGLG00000017849 EPlOGLG00000017866 EPlOGLG00000017919 EPlOGLG00000017927 EPlOGLG00000017937 EPlOGLG00000017943 EPlOGLG00000017947 EPlOGLG00000017962 EPlOGLG00000017990 EPlOGLG00000018032 EPlOGLG00000018076 EPlOGLG00000018115 EPlOGLG00000018182 EPlOGLG00000018259 EPlOGLG00000018268 EPlOGLG00000018290 EPlOGLG00000018301 EPlOGLG00000018312 EPlOGLG00000018339 EPlOGLG00000018351 EPlOGLG00000018443 EPlOGLG00000018470 EPlOGLG00000018482 EPlOGLG00000018491 EPlOGLG00000018503
EPlOGLG00000018508 EPlOGLG00000018520 EPlOGLG00000018527 EPlOGLG00000018529 EPlOGLG00000018549 EPlOGLG00000018567 EPlOGLG00000018586 EPlOGLG00000018588 EPlOGLG00000018597 EPlOGLG00000018599 EPlOGLG00000018601 EPlOGLG00000018604 EPlOGLG00000018607 EPlOGLG00000018615 EPlOGLG00000018622 EPlOGLG00000018623 EPlOGLG00000018627 EPlOGLG00000018632 EPlOGLG00000018640 EPlOGLG00000018644 EPlOGLG00000018647 EPlOGLG00000018661 EPlOGLG00000018663 EPlOGLG00000018669 EPlOGLG00000018684
EPlOGLG00000018704 EPlOGLG00000018737 EPlOGLG00000018743 EPlOGLG00000018759 EPlOGLG00000018788 EPlOGLG00000018803 EPlOGLG00000018813 EPlOGLG00000018815 EPlOGLG00000018834 EPlOGLG00000018835 EPlOGLG00000018839 EPlOGLG00000018842 EPlOGLG00000018862 EPlOGLG00000018870 EPlOGLG00000018878 EPlOGLG00000018911 EPlOGLG00000018941 EPlOGLG00000019052 EPlOGLG00000019058 EPlOGLG00000019062 EPlOGLG00000019069 EPlOGLG00000019093 EPlOGLG00000019105 EPlOGLG00000019114 EPlOGLG00000019115
EPlOGLG00000019163 EPlOGLG00000019173 EPlOGLG00000019181 EPlOGLG00000019218 EPlOGLG00000019235 EPlOGLG00000019236 EPlOGLG00000019252 EPlOGLG00000019292 EPlOGLG00000019339 EPlOGLG00000019357 EPlOGLG00000019374 EPlOGLG00000019377 EPlOGLG00000019378 EPlOGLG00000019379 EPlOGLG00000019381 EPlOGLG00000019398 EPlOGLG00000019405 EPlOGLG00000019421 EPlOGLG00000019423 EPlOGLG00000019431 EPlOGLG00000019464 EPlOGLG00000019480 EPlOGLG00000019511 EPlOGLG00000019574 EPlOGLG00000019577
EPlOGLG00000019583 EPlOGLG00000019625 EPlOGLG00000019651 EPlOGLG00000019654 EPlOGLG00000019665 EPlOGLG00000019706 EPlOGLG00000019713 EPlOGLG00000019720 EPlOGLG00000019743 EPlOGLG00000019789 EPlOGLG00000019790 EPlOGLG00000019797 EPlOGLG00000019848 EPlOGLG00000019879 EPlOGLG00000019882 EPlOGLG00000019892 EPlOGLG00000019898 EPlOGLG00000019899 EPlOGLG00000019909 EPlOGLG00000019916 EPlOGLG00000019918 EPlOGLG00000019925 EPlOGLG00000019926 EPlOGLG00000019943 EPlOGLG00000019944
EPlOGLG00000019949 EPlOGLG00000019959 EPlOGLG00000019966 EPlOGLG00000019968 EPlOGLG00000019977 EPlOGLG00000019980 EPlOGLG00000019985 EPlOGLG00000019993 EPlOGLG00000019994 EPlOGLG00000019998 EPlOGLG00000019999 EPlOGLG00000020003 EPlOGLG00000020006 EPlOGLG00000020011 EPlOGLG00000020017 EPlOGLG00000020019 EPlOGLG00000020020 EPlOGLG00000020033 EPlOGLG00000020037 EPlOGLG00000020040 EPlOGLG00000020051 EPlOGLG00000020053 EPlOGLG00000020058 EPlOGLG00000020059 EPlOGLG00000020061
EPlOGLG00000020069 EPlOGLG00000020073 EPlOGLG00000020074 EPlOGLG00000020094 EPlOGLG00000020115 EPlOGLG00000020119 EPlOGLG00000020124 EPlOGLG00000020125 EPlOGLG00000020137 EPlOGLG00000020153 EPlOGLG00000020156 EPlOGLG00000020162 EPlOGLG00000020167 EPlOGLG00000020173 EPlOGLG00000020186 EPlOGLG00000020188 EPlOGLG00000020190 EPlOGLG00000020194 EPlOGLG00000020197 EPlOGLG00000020200 EPlOGLG00000020205 EPlOGLG00000020216 EPlOGLG00000020217 EPlOGLG00000020219 EPlOGLG00000020221
EPlOGLG00000020223 EPlOGLG00000020224 EPlOGLG00000020233 EPlOGLG00000020244 EPlOGLG00000020254 EPlOGLG00000020256 EPlOGLG00000020269 EPlOGLG00000020271 EPlOGLG00000020273 EPlOGLG00000020278 EPlOGLG00000020280 EPlOGLG00000020287 EPlOGLG00000020289 EPlOGLG00000020344 EPlOGLG00000020383 EPlOGLG00000020424 EPlOGLG00000020432 EPlOGLG00000020452 EPlOGLG00000020459 EPlOGLG00000020481 EPlOGLG00000020485 EPlOGLG00000020494 EPlOGLG00000020531 EPlOGLG00000020544 EPlOGLG00000020573
EPlOGLG00000020576 EPlOGLG00000020595 EPlOGLG00000020597 EPlOGLG00000020605 EPlOGLG00000020627 EPlOGLG00000020640 EPlOGLG00000020654 EPlOGLG00000020665 EPlOGLG00000020831 EPlOGLG00000020917 EPlOGLG00000020940 EPlOGLG00000020941 EPlOGLG00000020974 EPlOGLG00000021062 EPlOGLG00000021081 EPlOGLG00000021113 EPlOGLG00000021118 EPlOGLG00000021146 EPlOGLG00000021147 EPlOGLG00000021154 EPlOGLG00000021170 EPlOGLG00000021193 EPlOGLG00000021206 EPlOGLG00000021211 EPlOGLG00000021212
EPlOGLG00000021216 EPlOGLG00000021248 EPlOGLG00000021298 EPlOGLG00000021337 EPlOGLG00000021345 EPlOGLG00000021351 EPlOGLG00000021386 EPlOGLG00000021494 EPlOGLG00000021549 EPlOGLG00000021594 EPlOGLG00000021599 EPlOGLG00000021616 EPlOGLG00000021696 EPlOGLG00000021707 EPlOGLG00000021769 EPlOGLG00000021787 EPlOGLG00000021826 EPlOGLG00000021864 EPlOGLG00000021893 EPlOGLG00000021919 EPlOGLG00000021971 EPlOGLG00000022018 EPlOGLG00000022019 EPlOGLG00000022124 EPlOGLG00000022195
EPlOGLG00000022203 EPlOGLG00000022208 EPlOGLG00000022245 EPlOGLG00000022363 EPlOGLG00000022406 EPlOGLG00000022440 EPlOGLG00000022485 EPlOGLG00000022521 EPlOGLG00000022554 EPlOGLG00000022555 EPlOGLG00000022556 EPlOGLG00000022564 EPlOGLG00000022584 EPlOGLG00000022606 EPlOGLG00000022626 EPlOGLG00000022692 EPlOGLG00000022790 EPlOGLG00000022898 EPlOGLG00000022934 EPlOGLG00000022971 EPlOGLG00000022993 EPlOGLG00000023113 EPlOGLG00000023140 EPlOGLG00000023180 EPlOGLG00000023206
EPlOGLG00000023218 EPlOGLG00000023235 EPlOGLG00000023282 EPlOGLG00000023438 EPlOGLG00000023446 EPlOGLG00000023591 EPlOGLG00000023623 EPlOGLG00000023669 EPlOGLG00000023725 EPlOGLG00000023736 EPlOGLG00000023785 EPlOGLG00000023797 EPlOGLG00000023802 EPlOGLG00000023812 EPlOGLG00000023856 EPlOGLG00000023876 EPlOGLG00000023883 EPlOGLG00000023920 EPlOGLG00000023936 EPlOGLG00000023947 EPlOGLG00000023952 EPlOGLG00000023955 EPlOGLG00000023970 EPlOGLG00000023988 EPlOGLG00000023990
EPlOGLG00000023993 EPlOGLG00000023995 EPlOGLG00000024001 EPlOGLG00000024019 EPlOGLG00000024071 EPlOGLG00000024122 EPlOGLG00000024139 EPlOGLG00000024179 EPlOGLG00000024181 EPlOGLG00000024232 EPlOGLG00000024253 EPlOGLG00000024258 EPlOGLG00000024288 EPlOGLG00000024327 EPlOGLG00000024348 EPlOGLG00000024359 EPlOGLG00000024382 EPlOGLG00000024406 EPlOGLG00000024413 EPlOGLG00000024416 EPlOGLG00000024428 EPlOGLG00000024466 EPlOGLG00000024501 EPlOGLG00000024503 EPlOGLG00000024506
EPlOGLG00000024515 EPlOGLG00000024522 EPlOGLG00000024575 EPlOGLG00000024576 EPlOGLG00000024583 EPlOGLG00000024589 EPlOGLG00000024593 EPlOGLG00000024607 EPlOGLG00000024609 EPlOGLG00000024654 EPlOGLG00000024697 EPlOGLG00000024701 EPlOGLG00000024739 EPlOGLG00000024813 EPlOGLG00000024904 EPlOGLG00000024906 EPlOGLG00000024952 EPlOGLG00000024957 EPlOGLG00000024983 EPlOGLG00000025018 EPlOGLG00000025023 EPlOGLG00000025041 EPlOGLG00000025143 EPlOGLG00000025159 EPlOGLG00000025197
EPlOGLG00000025219 EPlOGLG00000025255 EPlOGLG00000025256 EPlOGLG00000025274 EPlOGLG00000025348 EPlOGLG00000025368 EPlOGLG00000025371 EPlOGLG00000025391 EPlOGLG00000025401 EPlOGLG00000025414 EPlOGLG00000025447 EPlOGLG00000025449 EPlOGLG00000025454 EPlOGLG00000025475 EPlOGLG00000025480 EPlOGLG00000025482 EPlOGLG00000025495 EPlOGLG00000025559 EPlOGLG00000025598 EPlOGLG00000025620 EPlOGLG00000025632 EPlOGLG00000025640 EPlOGLG00000025667 EPlOGLG00000025716 EPlOGLG00000025731
EPlOGLG00000025739 EPlOGLG00000025753 EPlOGLG00000025813 EPlOGLG00000025860 EPlOGLG00000025867 EPlOGLG00000025900 EPlOGLG00000025936 EPlOGLG00000025948 EPlOGLG00000025976 EPlOGLG00000025986 EPlOGLG00000025994 EPlOGLG00000025995 EPlOGLG00000026038 EPlOGLG00000026060 EPlOGLG00000026066 EPlOGLG00000026069 EPlOGLG00000026070 EPlOGLG00000026075 EPlOGLG00000026111 EPlOGLG00000026122 EPlOGLG00000026191 EPlOGLG00000026208 EPlOGLG00000026272 EPlOGLG00000026285 EPlOGLG00000026286
EPlOGLG00000026292 EPlOGLG00000026319 EPlOGLG00000026350 EPlOGLG00000026526 EPlOGLG00000026667 EPlOGLG00000026668 EPlOGLG00000026672 EPlOGLG00000026729 EPlOGLG00000026739 EPlOGLG00000026819 EPlOGLG00000026936 EPlOGLG00000026943 EPlOGLG00000026948 EPlOGLG00000026971 EPlOGLG00000026972 EPlOGLG00000026976 EPlOGLG00000026977 EPlOGLG00000026991 EPlOGLG00000027006 EPlOGLG00000027042 EPlOGLG00000027045 EPlOGLG00000027047 EPlOGLG00000027053 EPlOGLG00000027060 EPlOGLG00000027062
EPlOGLG00000027063 EPlOGLG00000027065 EPlOGLG00000027069 EPlOGLG00000027076 EPlOGLG00000027077 EPlOGLG00000027184 EPlOGLG00000027186 EPlOGLG00000027220 EPlOGLG00000027327 EPlOGLG00000027340 EPlOGLG00000027355 EPlOGLG00000027515 EPlOGLG00000027516 EPlOGLG00000027545 EPlOGLG00000027599 EPlOGLG00000027600 EPlOGLG00000027755 EPlOGLG00000027810 EPlOGLG00000027824 EPlOGLG00000027875 EPlOGLG00000027966 EPlOGLG00000027977 EPlOGLG00000027979 EPlOGLG00000028002 EPlOGLG00000028013
EPlOGLG00000028032 EPlOGLG00000028087 EPlOGLG00000028090 EPlOGLG00000028159 EPlOGLG00000028164 EPlOGLG00000028179 EPlOGLG00000028219 EPlOGLG00000028295 EPlOGLG00000028423 EPlOGLG00000028442 EPlOGLG00000028607 EPlOGLG00000028608 EPlOGLG00000028630 EPlOGLG00000028644 EPlOGLG00000028653 EPlOGLG00000028738 EPlOGLG00000028797 EPlOGLG00000028891 EPlOGLG00000028909 EPlOGLG00000028929 EPlOGLG00000028943 EPlOGLG00000028953 EPlOGLG00000028986 EPlOGLG00000028987 EPlOGLG00000028998
EPlOGLG00000029143 EPlOGLG00000029193 EPlOGLG00000029225 EPlOGLG00000029261 EPlOGLG00000029298 EPlOGLG00000029395 EPlOGLG00000029418 EPlOGLG00000029425 EPlOGLG00000029426 EPlOGLG00000029428 EPlOGLG00000029429 EPlOGLG00000029433 EPlOGLG00000029441 EPlOGLG00000029464 EPlOGLG00000029503 EPlOGLG00000029517 EPlOGLG00000029570 EPlOGLG00000029611 EPlOGLG00000029614 EPlOGLG00000029622 EPlOGLG00000029623 EPlOGLG00000029632 EPlOGLG00000029648 EPlOGLG00000029673 EPlOGLG00000029675
EPlOGLG00000029697 EPlOGLG00000029700 EPlOGLG00000029740 EPlOGLG00000029753 EPlOGLG00000029757 EPlOGLG00000029759 EPlOGLG00000029760 EPlOGLG00000029762 EPlOGLG00000029769 EPlOGLG00000029774 EPlOGLG00000029778 EPlOGLG00000029782 EPlOGLG00000029786 EPlOGLG00000029801 EPlOGLG00000029843 EPlOGLG00000029856 EPlOGLG00000029932 EPlOGLG00000029937 EPlOGLG00000029989 EPlOGLG00000030007 EPlOGLG00000030039 EPlOGLG00000030054 EPlOGLG00000030097 EPlOGLG00000030136 EPlOGLG00000030176
EPlOGLG00000030180 EPlOGLG00000030195 EPlOGLG00000030245 EPlOGLG00000030381 EPlOGLG00000030391 EPlOGLG00000030452 EPlOGLG00000030453 EPlOGLG00000030479 EPlOGLG00000030480 EPlOGLG00000030481 EPlOGLG00000030482 EPlOGLG00000030483 EPlOGLG00000030484 EPlOGLG00000030486 EPlOGLG00000030487 EPlOGLG00000030489 EPlOGLG00000030490 EPlOGLG00000030492 EPlOGLG00000030493 EPlOGLG00000030511 EPlOGLG00000030532 EPlOGLG00000030533 EPlOGLG00000030572 EPlOGLG00000030614 EPlOGLG00000030723
EPlOGLG00000030729 EPlOGLG00000030788 EPlOGLG00000030898 EPlOGLG00000030945 EPlOGLG00000030967 EPlOGLG00000031047 EPlOGLG00000031186 EPlOGLG00000031204 EPlOGLG00000031214 EPlOGLG00000031224 EPlOGLG00000031237 EPlOGLG00000031310 EPlOGLG00000031321 EPlOGLG00000031353 EPlOGLG00000031408 EPlOGLG00000031409 EPlOGLG00000031412 EPlOGLG00000031414 EPlOGLG00000031466 EPlOGLG00000031472 EPlOGLG00000031476 EPlOGLG00000031483 EPlOGLG00000031556 EPlOGLG00000031569 EPlOGLG00000031571
EPlOGLG00000031580 EPlOGLG00000031582 EPlOGLG00000031586 EPlOGLG00000031605 EPlOGLG00000031679 EPlOGLG00000031685 EPlOGLG00000031693 EPlOGLG00000031709 EPlOGLG00000031718 EPlOGLG00000031725 EPlOGLG00000031736 EPlOGLG00000031742 EPlOGLG00000031777 EPlOGLG00000031799 EPlOGLG00000031831 EPlOGLG00000031835 EPlOGLG00000031836 EPlOGLG00000031840 EPlOGLG00000031841 EPlOGLG00000031842 EPlOGLG00000031845 EPlOGLG00000031852 EPlOGLG00000031890 EPlOGLG00000032032 EPlOGLG00000032076
EPlOGLG00000032126 EPlOGLG00000032136 EPlOGLG00000032137 EPlOGLG00000032138 EPlOGLG00000032139 EPlOGLG00000032142 EPlOGLG00000032145 EPlOGLG00000032146 EPlOGLG00000032154 EPlOGLG00000032155 EPlOGLG00000032166 EPlOGLG00000032167 EPlOGLG00000032169 EPlOGLG00000032171 EPlOGLG00000032212 EPlOGLG00000032216 EPlOGLG00000032225 EPlOGLG00000032226 EPlOGLG00000032227 EPlOGLG00000032230 EPlOGLG00000032243 EPlOGLG00000032244 EPlOGLG00000032247 EPlOGLG00000032249 EPlOGLG00000032253
EPlOGLG00000032260 EPlOGLG00000032261 EPlOGLG00000032305 EPlOGLG00000032317 EPlOGLG00000032319 EPlOGLG00000032332 EPlOGLG00000032348 EPlOGLG00000032356 EPlOGLG00000032357 EPlOGLG00000032368 EPlOGLG00000032373 EPlOGLG00000032375 EPlOGLG00000032396 EPlOGLG00000032401 EPlOGLG00000032402 EPlOGLG00000032403 EPlOGLG00000032405 EPlOGLG00000032406 EPlOGLG00000032412 EPlOGLG00000032413 EPlOGLG00000032416 EPlOGLG00000032422 EPlOGLG00000032425 EPlOGLG00000032427 EPlOGLG00000032432

Regulon: ORGLA06G0057200 targets
